TXNL4A: predicted functional interactions
Reactome functional interaction network. Organism: Homo sapiens.

- TXNL4A has a predicted functional interaction (classifier score) with GEMIN6 (0.91).